# Predicted complex MVB12A-MVB12B-PDCD6IP-TSG101 and others
Organism: Homo sapiens
Complex Portal accession: CPX-17538

Components:
- UMAD1 (UBAP1-MVB12-associated (UMA)-domain containing protein 1, UniProt C9J7I0)
- PDCD6IP (Programmed cell death 6-interacting protein, UniProt Q8WUM4)
- MVB12A (Multivesicular body subunit 12A, UniProt Q96EY5)
- TSG101 (Tumor susceptibility gene 101 protein, UniProt Q99816)
- MVB12B (Multivesicular body subunit 12B, UniProt Q9H7P6)
- VPS37B (Vacuolar protein sorting-associated protein 37B, UniProt Q9H9H4)
- VPS28 (Vacuolar protein sorting-associated protein 28 homolog, UniProt Q9UK41)

hu.MAP: huMAP3_06010.1
Evidence: machine learning method evidence used in automatic assertion (ECO:0008004)